Organism: Tolypocladium ophioglossoides CBS 100239. Proteins placed by automatic annotation (unreviewed entries).

Sub-pathway: acetoacetyl-CoA from succinyl-CoA
Step 1 of 1: 3-oxoacid CoA-transferase (EC 2.8.3.5). Genes: TOPH_03437 (A0A0L0NCX5)
  a 3-oxo acid + succinyl-CoA = a 3-oxoacyl-CoA + succinate [RHEA:24564]

Pathway: succinyl-CoA degradation (ketone metabolism) in Tolypocladium ophioglossoides CBS 100239.
